Organism: Oceanospirillum multiglobuliferum. Proteins placed by automatic annotation (unreviewed entries).

Sub-pathway: lipid IV(A) from (3R)-3-hydroxytetradecanoyl-[acyl-carrier-protein] and UDP-N-acetyl-alpha-D-glucosamine
Step 1 of 6: acyl-[acyl-carrier-protein]--UDP-N-acetylglucosamine O-acyltransferase (EC 2.3.1.129). Genes: lpxA (BTE48_13260, A0A1V4T3Z1)
  a (3R)-hydroxyacyl-[ACP] + UDP-N-acetyl-alpha-D-glucosamine = a UDP-3-O-[(3R)-3-hydroxyacyl]-N-acetyl-alpha-D-glucosamine + holo-[ACP] [RHEA:67812]
Step 2 of 6: UDP-3-O-acyl-N-acetylglucosamine deacetylase (EC 3.5.1.108). Genes: lpxC (BTE48_06065, A0A1V4T6B9)
  a UDP-3-O-[(3R)-3-hydroxyacyl]-N-acetyl-alpha-D-glucosamine + H2O = a UDP-3-O-[(3R)-3-hydroxyacyl]-alpha-D-glucosamine + acetate [RHEA:67816]
Step 4 of 6: UDP-2,3-diacylglucosamine diphosphatase (EC 3.6.1.54). Genes: lpxH (BTE48_11985, A0A1T4P4M3)
  UDP-2-N,3-O-bis[(3R)-3-hydroxytetradecanoyl]-alpha-D-glucosamine + H2O = 2-N,3-O-bis[(3R)-3-hydroxytetradecanoyl]-alpha-D-glucosaminyl 1-phosphate + UMP + 2 H(+) [RHEA:25213]
Step 6 of 6: tetraacyldisaccharide 4'-kinase (EC 2.7.1.130). Genes: lpxK (BTE48_06625, A0A1V4T7Q4)
  a lipid A disaccharide + ATP = a lipid IVA + ADP + H(+) [RHEA:67840]

Pathway: lipid IV(A) biosynthesis (glycolipid biosynthesis) in Oceanospirillum multiglobuliferum.
